4-aminobutanoate degradation I

Organism: Linum usitatissimum
Source: FlaxCyc enzyme list, placed on PMN pathways by enzyme name (computationally predicted pathway/genome database)

Steps:
1. 4-aminobutanoate + 2-oxoglutarate => succinate semialdehyde + L-glutamate (EC 2.6.1.19; GABATRANSAM-RXN)
   enzyme: 4-aminobutyrate aminotransferase, encoded by LUS10010465.G, LUS10003810.G
2. succinate semialdehyde + H2O + NAD+ => succinate + NADH + 2 H+ (EC 1.2.1.24; SUCCINATE-SEMIALDEHYDE-DEHYDROGENASE-RXN)
   enzyme: succinate semialdehyde dehydrogenase (NAD+), encoded by LUS10001845.G, LUS10002132.G

Genes (4): LUS10010465.G, LUS10003810.G, LUS10001845.G, LUS10002132.G

Identifier: PWY-6535
Synonyms: γ-amino-butyrate shunt; GABA degradation; 4-aminobutyrate degradation I; 4-aminobutanoic acid degradation I
Pathway class: 4-Aminobutanoate Degradation
Part of: GABA shunt II
Linked pathways: 4-aminobutanoate -> putrescine degradation I -> putrescine degradation II; succinate -> TCA cycle I (prokaryotic)
Evidence in the reference record: experimental

Summary (from the reference record of this pathway):
General Background 4-aminobutanoate (GABA) is the major inhibitory neurotransmitter in the mammalian brain. Recent findings suggest that GABA has a role as a signal molecule in plants as well [PMID 15003233]. In animals and plants GABA is produced by the cytosolic enzyme glutamate decarboxylase. The most common path for GABA degradation involves transamination to succinate semialdehyde, followed by oxidation to succinate. Diiferent variants of both enzymes are known. The amino-group acceptor for the transamination can be either 2-oxoglutarate (e.g. in mammalian brain [PMID 13044808]) or pyruvate (e.g. in the plant Arabidopsis thaliana ler ). Different variants of the second enzyme, succinate semialdehyde dehydrogenase, were shown to possess different cofactor requirement, for either NAD+, NADP+, or NAD(P)+. The action of glutamate decarboxylase, γ-aminobutyrate aminotransferase and succinate semialdehyde dehydrogenase, combined, defines a short pathway known as the "GABA shunt", since it can channel glutamate into the TCA cycle I (prokaryotic), bypassing two steps of that cycle. While there is no evidence for a special role for GABA in bacteria, the capabillity to degrade it exists in many strains. GABA is present in the environment as a product of plant and animal tissue decay, and many bacteria can synthesize GABA as an intermediate in the degradation of putrescine (see putrescine degradation). The first indication for a bacterial pathway for GABA degradation was found in Pseudomonas fluorescens [PMID 13654294, 13654295]. While some organisms, like Pseudomonas fluorescens, can grow on GABA as the sole carbon and nitrogen source, others, such as Bacillus subtilis, can grow on it only as a nitrogen source [PMID 8951816, 12123465]. About This Pathway This variant of the pathway includes a 2-oxoglutarate-dependent 4-aminobutyrate transaminase and an NAD+-dependent dehydrogenase. This combination of enzymes has been documented in bacteria and animals and in some plants. The transaminase found in animals and bacteria utilizes 2-oxoglutarate (e.g. in mammalian brain [PMID 13044808]). While this form of enzyme appears to be a minor form in plants, studies of ripening tomatoes have shown that in this plant 2-oxoglutarate-dependent activity is significantly higher (4200 times) than pyruvate-dependent activity [PMID 18713763]. Regarding the hydrogenase, NAD-specific variant have been studied from many bacteria, fungi, plants and animals [PMID 6995433, 18713763, 3190233].
